Regulon: LOC106305924 targets
Species: Brassica oleracea
Database: PlantRegMap

Genes with the motif in their promoter (630):
LOC106295835, LOC106292577, LOC106305279, LOC106344080, LOC106295527, LOC106339587, LOC106342541, LOC106332900, LOC106326711, LOC106312072, LOC106292896, LOC106327065, LOC106326942, LOC106341517, LOC106292333, LOC106303624, LOC106325130, LOC106306958, LOC106326885, LOC106326844, LOC106309846, LOC106301052, LOC106337517, LOC106302354, LOC106321202,
LOC106297577, LOC106344932, LOC106344924, LOC106309191, LOC106305644, LOC106308812, LOC106317026, LOC106308719, LOC106297257, LOC106317093, LOC106298842, LOC106331032, LOC106343550, LOC106302495, LOC106339588, LOC106337931, LOC106335871, LOC106308064, LOC106310716, LOC106307674, LOC106329704, LOC106317886, LOC106310815, LOC106331329, LOC106308390,
LOC106336228, LOC106313126, LOC106305899, LOC106322550, LOC106331421, LOC106303554, LOC106332011, LOC106341594, LOC106340882, LOC106325470, LOC106335494, LOC106316925, LOC106307301, LOC106331887, LOC106313939, LOC106295202, LOC106326692, LOC106318147, LOC106344926, LOC106305033, LOC106319713, LOC106332203, LOC106315423, LOC106295128, LOC106322644,
LOC106303764, LOC106338312, LOC106324350, LOC106335075, LOC106316134, LOC106319231, LOC106317621, LOC106315941, LOC106331009, LOC106334702, LOC106311010, LOC106296556, LOC106304925, LOC106320086, LOC106318001, LOC106328779, LOC106328330, TRNAN-GUU, LOC106342548, LOC106306128, LOC106333027, LOC106302673, LOC106341674, LOC106300740, LOC106307910,
LOC106324422, LOC106319592, LOC106320629, LOC106306621, LOC106293701, LOC106308782, LOC106317997, LOC106303878, LOC106336374, LOC106327852, LOC106307820, TRNAL-CAA, LOC106293560, LOC106298497, LOC106324465, LOC106311809, LOC106302786, LOC106341959, LOC106320625, LOC106323401, LOC106294483, LOC106301007, LOC106315167, LOC106327063, LOC106296850,
LOC106331390, LOC106335117, LOC106304044, LOC106302583, LOC106330356, LOC106342431, LOC106318792, LOC106305222, LOC106295002, LOC106340418, LOC106314149, LOC106296800, LOC106303636, LOC106344078, LOC106299899, LOC106307009, LOC106332877, LOC106324504, LOC106299927, LOC106316719, LOC106329724, LOC106303344, LOC106299788, LOC106292737, LOC106331510,
LOC106311187, LOC106295362, LOC106333074, LOC106313339, LOC106292344, LOC106332187, LOC106294658, LOC106306788, LOC106295713, LOC106302162, LOC106329159, LOC106330379, LOC106295523, LOC106307777, LOC106337404, LOC106339176, LOC106314259, LOC106301296, LOC106307614, LOC106304345, LOC106292673, LOC106321818, LOC106314991, LOC106315737, LOC106330520,
LOC106323969, LOC106292323, LOC106306425, LOC106331369, LOC106317826, LOC106300137, LOC106307941, LOC106303871, LOC106304657, LOC106294864, LOC106342276, LOC106325181, LOC106336847, LOC106300387, LOC106342094, LOC106317346, LOC106334378, LOC106312612, LOC106328653, LOC106312034, LOC106294435, LOC106319610, LOC106315291, LOC106322555, LOC106331798,
LOC106305232, LOC106342975, LOC106337705, LOC106319988, LOC106340189, LOC106304801, LOC106312393, LOC106342979, LOC106318883, LOC106330099, LOC106306581, LOC106339961, LOC106304329, LOC106305847, LOC106311919, LOC106336440, TRNAF-GAA, LOC106339568, LOC106293476, LOC106327960, LOC106301199, LOC106339775, LOC106295570, LOC106326199, LOC106293621,
LOC106309305, LOC106315188, LOC106316148, LOC106342326, LOC106335093, LOC106327110, LOC106324072, LOC106300357, LOC106292205, LOC106341184, LOC106309213, LOC106336147, LOC106329838, LOC106319472, LOC106318475, LOC106298637, LOC106302397, LOC106326183, LOC106302947, LOC106326187, LOC106339743, LOC106329393, LOC106341893, LOC106307953, LOC106311810,
LOC106309354, LOC106303800, LOC106320655, LOC106332018, LOC106342457, LOC106296240, LOC106320258, LOC106303608, LOC106322265, LOC106292739, LOC106301058, LOC106341448, LOC106328079, LOC106330685, LOC106302152, LOC106331160, LOC106301748, LOC106336290, LOC106344044, LOC106318038, LOC106316820, LOC106309410, LOC106326874, LOC106328956, LOC106313498,
LOC106341219, LOC106319280, LOC106324538, LOC106308880, LOC106292660, LOC106313003, LOC106337196, LOC106300815, LOC106298795, LOC106336668, LOC106331675, LOC106341738, LOC106336289, LOC106298759, LOC106308856, LOC106332945, LOC106337321, LOC106332840, LOC106327630, LOC106304594, LOC106306735, LOC106324707, LOC106301445, LOC106339472, LOC106318593,
LOC106308460, LOC106314959, LOC106320608, LOC106334173, LOC106298521, LOC106299422, LOC106328871, LOC106307486, LOC106315360, LOC106310499, LOC106298764, LOC106304727, LOC106324715, LOC106333406, LOC106292545, LOC106331343, LOC106340774, LOC106321043, LOC106344464, LOC106343533, LOC106301035, LOC106335282, LOC106302407, LOC106344158, LOC106295434,
LOC106325229, LOC106296512, LOC106336288, LOC106335240, LOC106304111, LOC106300544, LOC106315795, LOC106304808, LOC106303594, LOC106305619, LOC106338532, LOC106318237, LOC106344579, LOC106323549, LOC106334001, LOC106344540, LOC106338357, LOC106317404, LOC106331431, LOC106344102, LOC106322673, LOC106329450, LOC106343646, LOC106334824, LOC106341230,
LOC106326793, LOC106328157, LOC106334522, LOC106327365, LOC106302360, LOC106294386, LOC106293581, LOC106325336, LOC106315491, LOC106340778, LOC106312431, LOC106331372, LOC106307502, LOC106324109, LOC106294185, LOC106295791, LOC106327828, LOC106319609, LOC106339749, LOC106334348, LOC106331648, LOC106318924, LOC106307730, LOC106298124, LOC106307588,
LOC106309907, LOC106314377, LOC106336924, LOC106307422, LOC106312144, LOC106309477, LOC106317456, LOC106302894, LOC106335299, LOC106326563, LOC106344516, LOC106294457, LOC106309913, LOC106330838, LOC106336867, LOC106342488, LOC106338286, LOC106308895, LOC106307082, LOC106324322, LOC106327674, LOC106331573, LOC106341985, LOC106299881, LOC106312008,
LOC106300285, LOC106318609, LOC106325917, LOC106339089, LOC106319201, LOC106293432, LOC106344240, LOC106332452, LOC106334971, LOC106315991, LOC106308136, LOC106337728, LOC106329340, LOC106328034, LOC106300739, LOC106304587, LOC106330568, LOC106301958, LOC106304616, LOC106324035, LOC106314063, LOC106308443, LOC106325816, LOC106344098, LOC106300339,
LOC106294055, LOC106294825, LOC106292692, LOC106302361, LOC106331999, LOC106296920, LOC106333737, LOC106313949, LOC106331619, LOC106292454, LOC106317318, LOC106327679, LOC106321139, LOC106322114, LOC106296504, LOC106315866, LOC106326851, LOC106318050, LOC106308033, LOC106316738, LOC106299160, LOC106308018, LOC106294091, LOC106309525, LOC106318249,
LOC106294097, LOC106330371, LOC106300130, LOC106324995, LOC106323272, LOC106301730, LOC106301494, LOC106333402, LOC106338003, LOC106314181, LOC106320150, LOC106339879, LOC106315381, LOC106327252, LOC106293096, LOC106316309, LOC106303939, LOC106327371, LOC106325219, LOC106317572, TRNAR-ACG, LOC106340568, LOC106313674, LOC106322948, LOC106302822,
LOC106340508, LOC106324994, LOC106317485, LOC106327049, LOC106326941, LOC106330541, LOC106315085, LOC106296399, LOC106316325, LOC106306895, LOC106306930, LOC106332669, LOC106311658, LOC106314557, LOC106297159, LOC106326802, LOC106326176, LOC106340966, LOC106342428, LOC106338378, LOC106307568, LOC106329856, LOC106295898, LOC106294980, LOC106319085,
LOC106328177, LOC106332425, LOC106326696, LOC106325550, LOC106296033, LOC106319024, LOC106340658, LOC106344395, LOC106297153, LOC106337432, LOC106323587, LOC106340442, LOC106342131, LOC106340943, LOC106302588, LOC106323280, LOC106341920, LOC106329205, LOC106325656, LOC106323841, LOC106326970, LOC106304119, LOC106317242, LOC106320678, LOC106297193,
LOC106319906, LOC106326783, LOC106312253, LOC106299606, LOC106293736, LOC106324135, LOC106344676, LOC106332763, LOC106337310, TRNAK-CUU, TRNAS-AGA, LOC106294527, LOC106338152, LOC106325684, LOC106324679, LOC106304302, LOC106304346, LOC106330257, LOC106302428, LOC106319834, LOC106334090, LOC106303961, LOC106304833, LOC106340587, LOC106300437,
LOC106344832, LOC106295615, LOC106333033, LOC106335933, LOC106337636, LOC106320897, LOC106306584, LOC106328463, LOC106332720, LOC106307885, LOC106340134, LOC106336515, LOC106314933, LOC106337706, LOC106316795, LOC106307122, LOC106327602, LOC106343493, LOC106314194, LOC106331493, LOC106325297, LOC106336466, LOC106315119, LOC106311785, LOC106296156,
LOC106317763, LOC106296999, TRNAA-AGC, LOC106306524, LOC106318673, LOC106302232, LOC106318110, LOC106316633, LOC106338756, LOC106302627, TRNAL-UAG, LOC106298694, LOC106330526, LOC106301427, LOC106341804, LOC106308781, LOC106293717, LOC106306512, LOC106318146, LOC106292890, LOC106300706, LOC106325617, LOC106326565, LOC106299986, LOC106298295,
LOC106344124, LOC106335084, LOC106328758, LOC106339282, LOC106308135, LOC106319038, LOC106295643, LOC106311749, LOC106319080, LOC106313107, LOC106303705, LOC106318068, LOC106308012, LOC106319234, LOC106301368, LOC106313522, LOC106343739, LOC106300386, LOC106316257, LOC106315671, LOC106341974, LOC106308571, LOC106336335, LOC106313125, LOC106333989,
LOC106308246, LOC106329392, LOC106296577, LOC106307471, LOC106323109
